Halorubrum salinarum RHB-C
==========================

Carbohydrate-active enzymes of this genome, by CAZy family (locus or protein name [GenBank protein]).
Taxonomy ID: 2739057
Lineage: cellular organisms; Archaea; Methanobacteriati; Methanobacteriota; Stenosarchaea group; Halobacteria; Halobacteriales; Haloferacaceae; Halorubrum
Glycoside Hydrolases (GH) in 9 proteins; GlycosylTransferases (GT) in 21 proteins; Carbohydrate-Binding Modules (CBM) in 1 proteins

GH13 (2): HPS36_03420 [QKG91944.1]; HPS36_12965 [QKG93725.1]
GH15 (2): HPS36_15230 [QKG94251.1]; HPS36_03415 [QKG91943.1]
GH15+GH15 (1): HPS36_12970 [QKG93726.1]
GH37 (1): HPS36_13460 [QKG93819.1]
GH77 (1): HPS36_12960 (MalQ) [QKG93724.1]
GH97+CBM35 (1): HPS36_06565 [QKG92526.1]
GH99 (1): HPS36_15655 [QKG94318.1]
GT2 (8): HPS36_03400 [QKG91940.1]; HPS36_00280 [QKG91350.1]; HPS36_04035 [QKG92052.1]; HPS36_05920 [QKG92406.1]; HPS36_00185 [QKG91331.1]; HPS36_03885 [QKG92033.1]; HPS36_09890 [QKG93160.1]; HPS36_02665 (AglJ) [QKG91801.1]
GT4 (10): HPS36_03155 [QKG91895.1]; HPS36_04020 [QKG92049.1]; HPS36_02945 [QKG94116.1]; HPS36_14135 [QKG93944.1]; HPS36_00260 [QKG91346.1]; HPS36_14050 [QKG93927.1]; HPS36_14025 [QKG93922.1]; HPS36_04030 [QKG92051.1]; HPS36_04000 [QKG92045.1]; HPS36_00270 [QKG91348.1]
GT66 (1): HPS36_00285 [QKG91351.1]
GT75 (1): HPS36_05935 [QKG92408.1]
GT81 (1): HPS36_13375 [QKG93803.1]